A KEGG organism pathway
Organism: Kaistella jeonii (Prokaryotes > Bacteria > Bacteroidota > Kaistella)
Genes are placed on KEGG's reference pathway by orthology. The organism may not use every step.

[Reactions]
* L-Aspartate => 4-Phospho-L-aspartate. ATP + L-Aspartate <=> ADP + 4-Phospho-L-aspartate (R00480, EC 2.7.2.4). Catalysed by aspartate kinase: thrA_2 (NCTC13459_02774); bifunctional aspartokinase / homoserine dehydrogenase 1: thrA_1 (NCTC13459_01669).
* Sulfate => Adenylyl sulfate. ATP + Sulfate <=> Diphosphate + Adenylyl sulfate (R00529, EC 2.7.7.4). Catalysed by sulfate adenylyltransferase subunit 1: cysNC (NCTC13459_00177); sulfate adenylyltransferase subunit 2: cysD (NCTC13459_00178).
* Pyruvate + L-Aspartate 4-semialdehyde => (2S,4S)-4-Hydroxy-2,3,4,5-tetrahydrodipicolinate. L-Aspartate 4-semialdehyde + Pyruvate <=> (2S,4S)-4-Hydroxy-2,3,4,5-tetrahydrodipicolinate + H2O (R10147, EC 4.3.3.7). Catalysed by 4-hydroxy-tetrahydrodipicolinate synthase: dapA (NCTC13459_02907).
* (2S,4S)-4-Hydroxy-2,3,4,5-tetrahydrodipicolinate => 2,3,4,5-Tetrahydrodipicolinate. 2,3,4,5-Tetrahydrodipicolinate + NAD+ + H2O <=> (2S,4S)-4-Hydroxy-2,3,4,5-tetrahydrodipicolinate + NADH + H+ (R04198, EC 1.17.1.8). Catalysed by 4-hydroxy-tetrahydrodipicolinate reductase: dapB (NCTC13459_00134).
* (2S,4S)-4-Hydroxy-2,3,4,5-tetrahydrodipicolinate => 2,3,4,5-Tetrahydrodipicolinate. 2,3,4,5-Tetrahydrodipicolinate + NADP+ + H2O <=> (2S,4S)-4-Hydroxy-2,3,4,5-tetrahydrodipicolinate + NADPH + H+ (R04199, EC 1.17.1.8). Catalysed by 4-hydroxy-tetrahydrodipicolinate reductase: dapB.

[Other genes on the map]
* asd (NCTC13459_01850): Aspartate-semialdehyde dehydrogenase [K00133; EC 1.2.1.11]

This pathway is Monobactam biosynthesis - Kaistella jeonii.
KEGG pathway cjg00261
Class: Metabolism > Biosynthesis of other secondary metabolites
